Organism: Triticum dicoccoides
Source: MapMan bin assignment (PLAZA 5.0)

Geranylgeranyltransferase (RGT) complex (6):
- LOC119267965 (rab escort protein 1-like)
- LOC119275830 (rab escort protein 1-like)
- LOC119328849 (geranylgeranyl transferase type-2 subunit alpha 1-like)
- LOC119336123 (geranylgeranyl transferase type-2 subunit alpha 1-like)
- TRIDC7AG031910
- TRIDC7BG022580

GDP-dissociation inhibitor (7):
- LOC119298986 (guanosine nucleotide diphosphate dissociation inhibitor 2-like)
- TRIDC5BG007020
- LOC119288745 (guanosine nucleotide diphosphate dissociation inhibitor At5g09550-like)
- TRIDC1AG039000
- LOC119293740 (guanosine nucleotide diphosphate dissociation inhibitor At5g09550-like)
- LOC119344217 (guanosine nucleotide diphosphate dissociation inhibitor 1-like)
- TRIDC1BG044310

Displacement factor (GDF) activities (19):
LOC119267187, LOC119275040, LOC119277455, LOC119305419, LOC119311763, TRIDC1AG017770, TRIDC1AG041990, TRIDC1AG044170, TRIDC1BG021780, TRIDC1BG047850, TRIDC3AG050130, TRIDC4AG028990, TRIDC4BG021600, TRIDC5AG025320, TRIDC5AG027360, TRIDC5AG055730, TRIDC5AG063610, TRIDC5BG028630, TRIDC5BG068180

MapMan bin: Vesicle trafficking > post-Golgi trafficking > vesicle tethering > RAB-GTPase membrane association
Identifier: 22.3.4.4
Parent bin: Vesicle trafficking > post-Golgi trafficking > vesicle tethering
Child terms with annotated genes: Vesicle trafficking > post-Golgi trafficking > vesicle tethering > RAB-GTPase membrane association > RAB-GTPase geranylgeranyltransferase (RGT) complex (6); Vesicle trafficking > post-Golgi trafficking > vesicle tethering > RAB-GTPase membrane association > RAB-GTPase GDP-dissociation inhibitor (RAB-GDI) (7); Vesicle trafficking > post-Golgi trafficking > vesicle tethering > RAB-GTPase membrane association > RAB-GDI displacement factor (GDF) activities (19)
